Organism: Shimia marina. Proteins placed by automatic annotation (unreviewed entries).

Sub-pathway: glycine from L-threonine
Step 2 of 2: glycine C-acetyltransferase (EC 2.3.1.29). Genes: kbl (SHM7688_01085, A0A0P1EMQ0)
  glycine + acetyl-CoA = (2S)-2-amino-3-oxobutanoate + CoA [RHEA:20736]

Pathway: L-threonine degradation via oxydo-reductase pathway (amino-acid degradation) in Shimia marina.
